(R)-mevalonate degradation in Allobosea lupini

Class: Metabolic intermediate metabolism. Proteins placed by automatic annotation (unreviewed entries).

Sub-pathway: (S)-3-hydroxy-3-methylglutaryl-CoA from (R)-mevalonate
Step 1 of 1: hydroxymethylglutaryl-CoA reductase (EC 1.1.1.88). Genes: SAMN04515666_10320 (A0A1H7N5N3)
  (R)-mevalonate + 2 NAD(+) + CoA = (3S)-3-hydroxy-3-methylglutaryl-CoA + 2 NADH + 2 H(+) [RHEA:14833]
